# Neuroactive ligand signaling - Oscillatoria nigro-viridis
KEGG pathway oni04082
Organism: Oscillatoria nigro-viridis (Prokaryotes > Bacteria > Cyanobacteriota > Phormidium)
Projected from a reference pathway through KEGG orthologs, so not all of it need apply to this organism.
Class: Environmental Information Processing > Signaling molecules and interaction

Neuroactive ligand signaling is a process where receptors and ligands on the cell membrane initiate intracellular signaling pathways. It plays a crucial role in the development of various brain disorders.

## Interactions and regulation (reference wiring, genes placed by orthology)
4-Aminobutanoate is linked to Osc7112_4283 [GABRR] (relation type not given).

## Genes
Osc7112_4283: neurotransmitter-gated ion-channel ligand-binding protein [K05190]
